# Fatty acid biosynthesis - Lentilactobacillus parabuchneri
KEGG pathway lpar00061
Organism: Lentilactobacillus parabuchneri (Prokaryotes > Bacteria > Bacilli > Lentilactobacillus)
Genes are placed on KEGG's reference pathway by orthology. The organism may not use every step.
Class: Metabolism > Lipid metabolism

[Fatty acid biosynthesis, elongation (module M00083, complete in this genome)]
(1) Acetyl-[acyl-carrier protein] + Malonyl-[acyl-carrier protein] => Acetoacetyl-[acp]. Acetyl-[acyl-carrier protein] + Malonyl-[acyl-carrier protein] <=> Acetoacetyl-[acp] + CO2 + Acyl-carrier protein (R04355, EC 2.3.1.179). Catalysed by 3-oxoacyl-[acyl-carrier-protein] synthase II: FAM21731_01764.
(2) Acetoacetyl-[acp] <=> (3R)-3-Hydroxybutanoyl-[acyl-carrier protein]. (3R)-3-Hydroxybutanoyl-[acyl-carrier protein] + NADP+ <=> Acetoacetyl-[acp] + NADPH + H+ (R04533, EC 1.1.1.100). Catalysed by 3-oxoacyl-[acyl-carrier protein] reductase: FAM21731_01763.
(3) (3R)-3-Hydroxybutanoyl-[acyl-carrier protein] <=> But-2-enoyl-[acyl-carrier protein]. (3R)-3-Hydroxybutanoyl-[acyl-carrier protein] <=> But-2-enoyl-[acyl-carrier protein] + H2O (R04428, EC 4.2.1.59). Catalysed by 3-hydroxyacyl-[acyl-carrier-protein] dehydratase: FAM21731_01758, FAM21731_01766.
(4) But-2-enoyl-[acyl-carrier protein] <=> Butyryl-[acp]. Butyryl-[acp] + NAD+ <=> But-2-enoyl-[acyl-carrier protein] + NADH + H+ (R04429, EC 1.3.1.9). Catalysed by enoyl-[acyl-carrier protein] reductase I: FAM21731_01770. Alternatively: Butyryl-[acp] + NADP+ <=> But-2-enoyl-[acyl-carrier protein] + NADPH + H+ (R04430, EC 1.3.1.10). Catalysed by enoyl-[acyl-carrier protein] reductase I: FAM21731_01770.
(5) Butyryl-[acp] + Malonyl-[acyl-carrier protein] => 3-Oxohexanoyl-[acp]. Butyryl-[acp] + Malonyl-[acyl-carrier protein] <=> 3-Oxohexanoyl-[acp] + CO2 + Acyl-carrier protein (R04952, EC 2.3.1.179). Catalysed by 3-oxoacyl-[acyl-carrier-protein] synthase II: FAM21731_01764.
(6) 3-Oxohexanoyl-[acp] <=> (3R)-3-Hydroxyhexanoyl-[acyl-carrier protein]. (3R)-3-Hydroxyhexanoyl-[acyl-carrier protein] + NADP+ <=> 3-Oxohexanoyl-[acp] + NADPH + H+ (R04953, EC 1.1.1.100). Catalysed by 3-oxoacyl-[acyl-carrier protein] reductase: FAM21731_01763.
(7) (3R)-3-Hydroxyhexanoyl-[acyl-carrier protein] <=> trans-Hex-2-enoyl-[acp]. (3R)-3-Hydroxyhexanoyl-[acyl-carrier protein] <=> trans-Hex-2-enoyl-[acp] + H2O (R04954, EC 4.2.1.59). Catalysed by 3-hydroxyacyl-[acyl-carrier-protein] dehydratase: FAM21731_01758, FAM21731_01766.
(8) trans-Hex-2-enoyl-[acp] <=> Hexanoyl-[acp]. Hexanoyl-[acp] + NAD+ <=> trans-Hex-2-enoyl-[acp] + NADH + H+ (R04955, EC 1.3.1.9). Catalysed by enoyl-[acyl-carrier protein] reductase I: FAM21731_01770. Alternatively: Hexanoyl-[acp] + NADP+ <=> trans-Hex-2-enoyl-[acp] + NADPH + H+ (R04956, EC 1.3.1.10). Catalysed by enoyl-[acyl-carrier protein] reductase I: FAM21731_01770.
(9) Hexanoyl-[acp] + Malonyl-[acyl-carrier protein] => 3-Oxooctanoyl-[acp]. Hexanoyl-[acp] + Malonyl-[acyl-carrier protein] <=> 3-Oxooctanoyl-[acp] + CO2 + Acyl-carrier protein (R04957, EC 2.3.1.179). Catalysed by 3-oxoacyl-[acyl-carrier-protein] synthase II: FAM21731_01764.
(10) 3-Oxooctanoyl-[acp] <=> (3R)-3-Hydroxyoctanoyl-[acyl-carrier protein]. (3R)-3-Hydroxyoctanoyl-[acyl-carrier protein] + NADP+ <=> 3-Oxooctanoyl-[acp] + NADPH + H+ (R04536, EC 1.1.1.100). Catalysed by 3-oxoacyl-[acyl-carrier protein] reductase: FAM21731_01763.
(11) (3R)-3-Hydroxyoctanoyl-[acyl-carrier protein] <=> trans-Oct-2-enoyl-[acp]. (3R)-3-Hydroxyoctanoyl-[acyl-carrier protein] <=> trans-Oct-2-enoyl-[acp] + H2O (R04537, EC 4.2.1.59). Catalysed by 3-hydroxyacyl-[acyl-carrier-protein] dehydratase: FAM21731_01758, FAM21731_01766.
(12) trans-Oct-2-enoyl-[acp] <=> Octanoyl-[acp]. Octanoyl-[acp] + NAD+ <=> trans-Oct-2-enoyl-[acp] + NADH + H+ (R04958, EC 1.3.1.9). Catalysed by enoyl-[acyl-carrier protein] reductase I: FAM21731_01770. Alternatively: Octanoyl-[acp] + NADP+ <=> trans-Oct-2-enoyl-[acp] + NADPH + H+ (R04959, EC 1.3.1.10). Catalysed by enoyl-[acyl-carrier protein] reductase I: FAM21731_01770.
(13) Octanoyl-[acp] + Malonyl-[acyl-carrier protein] => 3-Oxodecanoyl-[acp]. Octanoyl-[acp] + Malonyl-[acyl-carrier protein] <=> 3-Oxodecanoyl-[acp] + CO2 + Acyl-carrier protein (R04960, EC 2.3.1.179). Catalysed by 3-oxoacyl-[acyl-carrier-protein] synthase II: FAM21731_01764.
(14) 3-Oxodecanoyl-[acp] <=> (3R)-3-Hydroxydecanoyl-[acyl-carrier protein]. (3R)-3-Hydroxydecanoyl-[acyl-carrier protein] + NADP+ <=> 3-Oxodecanoyl-[acp] + NADPH (R04534, EC 1.1.1.100). Catalysed by 3-oxoacyl-[acyl-carrier protein] reductase: FAM21731_01763.
(15) (3R)-3-Hydroxydecanoyl-[acyl-carrier protein] <=> trans-Dec-2-enoyl-[acp]. (3R)-3-Hydroxydecanoyl-[acyl-carrier protein] <=> trans-Dec-2-enoyl-[acp] + H2O (R04535, EC 4.2.1.59). Catalysed by 3-hydroxyacyl-[acyl-carrier-protein] dehydratase: FAM21731_01758, FAM21731_01766.
(16) trans-Dec-2-enoyl-[acp] <=> Decanoyl-[acp]. Decanoyl-[acp] + NAD+ <=> trans-Dec-2-enoyl-[acp] + NADH + H+ (R04961, EC 1.3.1.9). Catalysed by enoyl-[acyl-carrier protein] reductase I: FAM21731_01770. Alternatively: Decanoyl-[acp] + NADP+ <=> trans-Dec-2-enoyl-[acp] + NADPH + H+ (R04962, EC 1.3.1.10). Catalysed by enoyl-[acyl-carrier protein] reductase I: FAM21731_01770.
(17) Decanoyl-[acp] + Malonyl-[acyl-carrier protein] => 3-Oxododecanoyl-[acp]. Decanoyl-[acp] + Malonyl-[acyl-carrier protein] <=> 3-Oxododecanoyl-[acp] + CO2 + Acyl-carrier protein (R04963, EC 2.3.1.179). Catalysed by 3-oxoacyl-[acyl-carrier-protein] synthase II: FAM21731_01764.
(18) 3-Oxododecanoyl-[acp] <=> (3R)-3-Hydroxydodecanoyl-[acyl-carrier protein]. (3R)-3-Hydroxydodecanoyl-[acyl-carrier protein] + NADP+ <=> 3-Oxododecanoyl-[acp] + NADPH + H+ (R04964, EC 1.1.1.100). Catalysed by 3-oxoacyl-[acyl-carrier protein] reductase: FAM21731_01763.
(19) (3R)-3-Hydroxydodecanoyl-[acyl-carrier protein] <=> trans-Dodec-2-enoyl-[acp]. (3R)-3-Hydroxydodecanoyl-[acyl-carrier protein] <=> trans-Dodec-2-enoyl-[acp] + H2O (R04965, EC 4.2.1.59). Catalysed by 3-hydroxyacyl-[acyl-carrier-protein] dehydratase: FAM21731_01758, FAM21731_01766.
(20) trans-Dodec-2-enoyl-[acp] <=> Dodecanoyl-[acyl-carrier protein]. Dodecanoyl-[acyl-carrier protein] + NAD+ <=> trans-Dodec-2-enoyl-[acp] + NADH + H+ (R04724, EC 1.3.1.9). Catalysed by enoyl-[acyl-carrier protein] reductase I: FAM21731_01770. Alternatively: Dodecanoyl-[acyl-carrier protein] + NADP+ <=> trans-Dodec-2-enoyl-[acp] + NADPH + H+ (R04725, EC 1.3.1.10). Catalysed by enoyl-[acyl-carrier protein] reductase I: FAM21731_01770.
(21) Dodecanoyl-[acyl-carrier protein] + Malonyl-[acyl-carrier protein] => 3-Oxotetradecanoyl-[acp]. Dodecanoyl-[acyl-carrier protein] + Malonyl-[acyl-carrier protein] <=> 3-Oxotetradecanoyl-[acp] + CO2 + Acyl-carrier protein (R04726, EC 2.3.1.179). Catalysed by 3-oxoacyl-[acyl-carrier-protein] synthase II: FAM21731_01764.
(22) 3-Oxotetradecanoyl-[acp] <=> (3R)-3-Hydroxytetradecanoyl-[acyl-carrier protein]. (3R)-3-Hydroxytetradecanoyl-[acyl-carrier protein] + NADP+ <=> 3-Oxotetradecanoyl-[acp] + NADPH + H+ (R04566, EC 1.1.1.100). Catalysed by 3-oxoacyl-[acyl-carrier protein] reductase: FAM21731_01763.
(23) (3R)-3-Hydroxytetradecanoyl-[acyl-carrier protein] <=> trans-Tetradec-2-enoyl-[acp]. (3R)-3-Hydroxytetradecanoyl-[acyl-carrier protein] <=> trans-Tetradec-2-enoyl-[acp] + H2O (R04568, EC 4.2.1.59). Catalysed by 3-hydroxyacyl-[acyl-carrier-protein] dehydratase: FAM21731_01758, FAM21731_01766.
(24) trans-Tetradec-2-enoyl-[acp] <=> Tetradecanoyl-[acp]. Tetradecanoyl-[acp] + NAD+ <=> trans-Tetradec-2-enoyl-[acp] + NADH + H+ (R04966, EC 1.3.1.9). Catalysed by enoyl-[acyl-carrier protein] reductase I: FAM21731_01770. Alternatively: Tetradecanoyl-[acp] + NADP+ <=> trans-Tetradec-2-enoyl-[acp] + NADPH + H+ (R04967, EC 1.3.1.10). Catalysed by enoyl-[acyl-carrier protein] reductase I: FAM21731_01770.
(25) Tetradecanoyl-[acp] + Malonyl-[acyl-carrier protein] => 3-Oxohexadecanoyl-[acp]. Tetradecanoyl-[acp] + Malonyl-[acyl-carrier protein] <=> 3-Oxohexadecanoyl-[acp] + CO2 + Acyl-carrier protein (R04968, EC 2.3.1.179). Catalysed by 3-oxoacyl-[acyl-carrier-protein] synthase II: FAM21731_01764.
(26) 3-Oxohexadecanoyl-[acp] <=> (3R)-3-Hydroxypalmitoyl-[acyl-carrier protein]. (3R)-3-Hydroxypalmitoyl-[acyl-carrier protein] + NADP+ <=> 3-Oxohexadecanoyl-[acp] + NADPH + H+ (R04543, EC 1.1.1.100). Catalysed by 3-oxoacyl-[acyl-carrier protein] reductase: FAM21731_01763.
(27) (3R)-3-Hydroxypalmitoyl-[acyl-carrier protein] <=> trans-Hexadec-2-enoyl-[acp]. (3R)-3-Hydroxypalmitoyl-[acyl-carrier protein] <=> trans-Hexadec-2-enoyl-[acp] + H2O (R04544, EC 4.2.1.59). Catalysed by 3-hydroxyacyl-[acyl-carrier-protein] dehydratase: FAM21731_01758, FAM21731_01766.
(28) trans-Hexadec-2-enoyl-[acp] <=> Hexadecanoyl-[acp]. Hexadecanoyl-[acp] + NAD+ <=> trans-Hexadec-2-enoyl-[acp] + NADH + H+ (R04969, EC 1.3.1.9). Catalysed by enoyl-[acyl-carrier protein] reductase I: FAM21731_01770. Alternatively: Hexadecanoyl-[acp] + NADP+ <=> trans-Hexadec-2-enoyl-[acp] + NADPH + H+ (R04970, EC 1.3.1.10). Catalysed by enoyl-[acyl-carrier protein] reductase I: FAM21731_01770.

[Fatty acid biosynthesis, initiation (module M00082, complete in this genome)]
(1) Acetyl-CoA <=> Malonyl-CoA. ATP + Acetyl-CoA + HCO3- <=> ADP + Orthophosphate + Malonyl-CoA (R00742, EC 6.4.1.2). Catalysed by acetyl-CoA carboxylase, biotin carboxylase subunit: FAM21731_01767; acetyl-CoA carboxylase carboxyl transferase subunit alpha: FAM21731_01769; acetyl-CoA carboxylase carboxyl transferase subunit beta: FAM21731_01768; acetyl-CoA carboxylase biotin carboxyl carrier protein: FAM21731_01765.
(2) Malonyl-CoA => Malonyl-[acyl-carrier protein]. Malonyl-CoA + Acyl-carrier protein <=> CoA + Malonyl-[acyl-carrier protein] (R01626, EC 2.3.1.39). Catalysed by [acyl-carrier-protein] S-malonyltransferase: FAM21731_01762.
(3) From the substrate of step 1: Acetyl-CoA => Acetyl-[acyl-carrier protein]. Reaction R01624. No gene is listed for this step.
(4) Acetyl-[acyl-carrier protein] + Malonyl-[acyl-carrier protein] => Acetoacetyl-[acp]. Reaction R04355 (FAM21731_01764), as in step 1 of module M00083.
- Alternative to steps 3-4: Acetyl-CoA + Malonyl-[acyl-carrier protein] => Acetoacetyl-[acp]. Acetyl-CoA + Malonyl-[acyl-carrier protein] <=> Acetoacetyl-[acp] + CoA + CO2 (R10707, EC 2.3.1.180). Catalysed by 3-oxoacyl-[acyl-carrier-protein] synthase III: FAM21731_01760.

[Further reactions]
- Acyl-[acyl-carrier protein] + Malonyl-[acyl-carrier protein] => 3-Oxoacyl-[acyl-carrier protein]. Acyl-[acyl-carrier protein] + Malonyl-[acyl-carrier protein] <=> 3-Oxoacyl-[acyl-carrier protein] + CO2 + Acyl-carrier protein (R02768, EC 2.3.1.179). Catalysed by 3-oxoacyl-[acyl-carrier-protein] synthase II: FAM21731_01764.
- 3-Oxoacyl-[acyl-carrier protein] <=> (3R)-3-Hydroxyacyl-[acyl-carrier protein]. (3R)-3-Hydroxyacyl-[acyl-carrier protein] + NADP+ <=> 3-Oxoacyl-[acyl-carrier protein] + NADPH + H+ (R02767, EC 1.1.1.100). Catalysed by 3-oxoacyl-[acyl-carrier protein] reductase: FAM21731_01763.
- (3R)-3-Hydroxyacyl-[acyl-carrier protein] <=> trans-2,3-Dehydroacyl-[acyl-carrier protein]. (3R)-3-Hydroxyacyl-[acyl-carrier protein] <=> trans-2,3-Dehydroacyl-[acyl-carrier protein] + H2O (R10208, EC 4.2.1.59). Catalysed by 3-hydroxyacyl-[acyl-carrier-protein] dehydratase: FAM21731_01758, FAM21731_01766.
- trans-2,3-Dehydroacyl-[acyl-carrier protein] <=> Acyl-[acyl-carrier protein]. Acyl-[acyl-carrier protein] + NAD+ <=> trans-2,3-Dehydroacyl-[acyl-carrier protein] + NADH + H+ (R01403, EC 1.3.1.9). Catalysed by enoyl-[acyl-carrier protein] reductase I: FAM21731_01770.
- trans-2,3-Dehydroacyl-[acyl-carrier protein] <=> Acyl-[acyl-carrier protein]. Acyl-[acyl-carrier protein] + NADP+ <=> trans-2,3-Dehydroacyl-[acyl-carrier protein] + NADPH + H+ (R01404, EC 1.3.1.10). Catalysed by enoyl-[acyl-carrier protein] reductase I: FAM21731_01770.
- Hexadecanoyl-[acp] + Malonyl-[acyl-carrier protein] => 3-Oxostearoyl-[acp]. Hexadecanoyl-[acp] + Malonyl-[acyl-carrier protein] <=> 3-Oxostearoyl-[acp] + Acyl-carrier protein + CO2 (R07762, EC 2.3.1.179). Catalysed by 3-oxoacyl-[acyl-carrier-protein] synthase II: FAM21731_01764.
- 3-Oxostearoyl-[acp] <=> (3R)-3-Hydroxyoctadecanoyl-[acyl-carrier protein]. 3-Oxostearoyl-[acp] + NADPH + H+ <=> (3R)-3-Hydroxyoctadecanoyl-[acyl-carrier protein] + NADP+ (R07763, EC 1.1.1.100). Catalysed by 3-oxoacyl-[acyl-carrier protein] reductase: FAM21731_01763.
- (3R)-3-Hydroxyoctadecanoyl-[acyl-carrier protein] <=> (2E)-Octadecenoyl-[acp]. (3R)-3-Hydroxyoctadecanoyl-[acyl-carrier protein] <=> (2E)-Octadecenoyl-[acp] + H2O (R07764, EC 2.3.1.-, 4.2.1.-). Catalysed by 3-hydroxyacyl-[acyl-carrier-protein] dehydratase: FAM21731_01758, FAM21731_01766.
- (2E)-Octadecenoyl-[acp] <=> Octadecanoyl-[acyl-carrier protein]. (2E)-Octadecenoyl-[acp] + NADH + H+ <=> Octadecanoyl-[acyl-carrier protein] + NAD+ (R07765, EC 1.3.1.9). Catalysed by enoyl-[acyl-carrier protein] reductase I: FAM21731_01770.

[Other genes on the map]
- FAM21731_02338: Acyl carrier protein [K02078]
- FAM21731_01761: Acyl carrier protein [K02078]

[Modules complete in this genome]
- Fatty acid biosynthesis, initiation (M00082)
- Fatty acid biosynthesis, elongation (M00083)
